Organism: Olpidium bornovanus. Proteins placed by automatic annotation (unreviewed entries).

Other members. Genes: BJ554DRAFT_4890 (A0A8H7ZMG7), BJ554DRAFT_4553 (A0A8H8A094)

Pathway: selenocysteinyl-tRNA(Sec) biosynthesis (aminoacyl-trna biosynthesis) in Olpidium bornovanus.
